Organism: Amborella trichopoda
Source: MapMan bin assignment (PLAZA 5.0)

Genes assigned to this bin (1):
- ATR0789G008

MapMan bin: Cellular respiration > oxidative phosphorylation > ATP synthase complex > membrane MF0 subcomplex > subunit g
Identifier: 2.4.6.1.5
Parent bin: Cellular respiration > oxidative phosphorylation > ATP synthase complex > membrane MF0 subcomplex
